Siroheme biosynthesis in Leptospira johnsonii

Class: Porphyrin-containing compound metabolism. Proteins placed by automatic annotation (unreviewed entries).

Sub-pathway: sirohydrochlorin from precorrin-2
Step 1 of 1: precorrin-2 dehydrogenase (EC 1.3.1.76). Genes: LPTSP1_25930 (A0A2P2D4L0)
  precorrin-2 + NAD(+) = sirohydrochlorin + NADH + 2 H(+) [RHEA:15613]
